L-arginine degradation via ADI pathway in Mycolicibacterium wolinskyi

Class: Amino-acid degradation. Proteins placed by automatic annotation (unreviewed entries).

Sub-pathway: carbamoyl phosphate from L-arginine
Step 1 of 2: arginine deiminase (EC 3.5.3.6). Genes: arcA (AFM11_20360, A0A132PJL9), arcA (AFM11_04000, A0A132PTQ7), arcA (AFM11_00110, A0A132PTV1)
  L-arginine + H2O = L-citrulline + NH4(+) [RHEA:19597]
